Pathway: Histidine metabolism - Halalkalibacterium halodurans
KEGG pathway bha00340
Organism: Halalkalibacterium halodurans (Prokaryotes > Bacteria > Bacilli > Halalkalibacterium)
Projected from a reference pathway through KEGG orthologs, so not all of it need apply to this organism.
Class: Metabolism > Amino acid metabolism

Histidine biosynthesis, PRPP => histidine (module M00026, complete in this genome)
(1) 5-Phospho-alpha-D-ribose 1-diphosphate <=> 1-(5-Phospho-D-ribosyl)-ATP. 1-(5-Phospho-D-ribosyl)-ATP + Diphosphate <=> ATP + 5-Phospho-alpha-D-ribose 1-diphosphate (R01071, EC 2.4.2.17). Catalysed by ATP phosphoribosyltransferase: hisG (BH3583); ATP phosphoribosyltransferase regulatory subunit: hisZ (BH3584).
(2) 1-(5-Phospho-D-ribosyl)-ATP => Phosphoribosyl-AMP. 1-(5-Phospho-D-ribosyl)-ATP + H2O <=> Phosphoribosyl-AMP + Diphosphate (R04035, EC 3.6.1.31). Catalysed by phosphoribosyl-AMP cyclohydrolase / phosphoribosyl-ATP pyrophosphohydrolase: hisI (BH3577).
(3) Phosphoribosyl-AMP => 5-(5-Phospho-D-ribosylaminoformimino)-1-(5-phosphoribosyl)-imidazole-4-carboxamide. Phosphoribosyl-AMP + H2O <=> 5-(5-Phospho-D-ribosylaminoformimino)-1-(5-phosphoribosyl)-imidazole-4-carboxamide (R04037, EC 3.5.4.19). Catalysed by phosphoribosyl-AMP cyclohydrolase / phosphoribosyl-ATP pyrophosphohydrolase: hisI.
(4) 5-(5-Phospho-D-ribosylaminoformimino)-1-(5-phosphoribosyl)-imidazole-4-carboxamide <=> N-(5'-Phospho-D-1'-ribulosylformimino)-5-amino-1-(5''-phospho-D-ribosyl)-4-imidazolecarboxamide (R04640, EC 5.3.1.16). Catalysed by phosphoribosylformimino-5-aminoimidazole carboxamide ribotide isomerase: hisA (BH3579).
(5) N-(5'-Phospho-D-1'-ribulosylformimino)-5-amino-1-(5''-phospho-D-ribosyl)-4-imidazolecarboxamide => D-erythro-1-(Imidazol-4-yl)glycerol 3-phosphate. N-(5'-Phospho-D-1'-ribulosylformimino)-5-amino-1-(5''-phospho-D-ribosyl)-4-imidazolecarboxamide + L-Glutamine <=> D-erythro-1-(Imidazol-4-yl)glycerol 3-phosphate + 1-(5'-Phosphoribosyl)-5-amino-4-imidazolecarboxamide + L-Glutamate (R04558, EC 4.3.2.10). Catalysed by imidazole glycerol-phosphate synthase subunit HisF: hisF (BH3578); imidazole glycerol-phosphate synthase subunit HisH: hisH (BH3580).
(6) D-erythro-1-(Imidazol-4-yl)glycerol 3-phosphate => 3-(Imidazol-4-yl)-2-oxopropyl phosphate. D-erythro-1-(Imidazol-4-yl)glycerol 3-phosphate <=> 3-(Imidazol-4-yl)-2-oxopropyl phosphate + H2O (R03457, EC 4.2.1.19). Catalysed by imidazoleglycerol-phosphate dehydratase: hisB (BH3581).
(7) 3-(Imidazol-4-yl)-2-oxopropyl phosphate <=> L-Histidinol phosphate. L-Histidinol phosphate + 2-Oxoglutarate <=> 3-(Imidazol-4-yl)-2-oxopropyl phosphate + L-Glutamate (R03243, EC 2.6.1.9). Catalysed by histidinol-phosphate aminotransferase: hisC (BH1665).
(8) L-Histidinol phosphate => L-Histidinol. L-Histidinol phosphate + H2O <=> L-Histidinol + Orthophosphate (R03013, EC 3.1.3.15). Catalysed by histidinol-phosphatase (PHP family): BH3206.
(9) L-Histidinol => L-Histidinal. L-Histidinol + NAD+ <=> L-Histidinal + NADH + H+ (R03012, EC 1.1.1.23). Catalysed by histidinol dehydrogenase: hisD (BH3582).
(10) L-Histidinal => L-Histidine. L-Histidinal + H2O + NAD+ <=> L-Histidine + NADH + H+ (R01163, EC 1.1.1.23). Catalysed by histidinol dehydrogenase: hisD.

Histidine degradation, histidine => N-formiminoglutamate => glutamate (module M00045, complete in this genome)
(1) L-Histidine => Urocanate. L-Histidine <=> Urocanate + Ammonia (R01168, EC 4.3.1.3). Catalysed by histidine ammonia-lyase: hutH (BH1982).
(2) Urocanate => 4-Imidazolone-5-propanoate. 4-Imidazolone-5-propanoate <=> Urocanate + H2O (R02914, EC 4.2.1.49). Catalysed by urocanate hydratase: hutU (BH1983).
(3) 4-Imidazolone-5-propanoate => N-Formimino-L-glutamate. 4-Imidazolone-5-propanoate + H2O <=> N-Formimino-L-glutamate (R02288, EC 3.5.2.7). Catalysed by imidazolonepropionase: hutI (BH1984).
(4) N-Formimino-L-glutamate => N-Formyl-L-glutamate. Reaction R02286. No gene is listed for this step.
(5) N-Formyl-L-glutamate => L-Glutamate. Reaction R00525. No gene is listed for this step.
- Alternative to steps 4-5: N-Formimino-L-glutamate => L-Glutamate. N-Formimino-L-glutamate + H2O <=> L-Glutamate + Formamide (R02285, EC 3.5.3.8). Catalysed by formiminoglutamase: hutG (BH1985).

Further reactions
- Imidazole-4-acetaldehyde => Imidazole-4-acetate. Imidazole-4-acetaldehyde + NAD+ + H2O <=> Imidazole-4-acetate + NADH + H+ (R04065, EC 1.2.1.3). Catalysed by aldehyde dehydrogenase (NAD+): BH0865, BH2010, dhaS (BH0539), gbsA (BH0203).

Modules complete in this genome
- Histidine biosynthesis, PRPP => histidine (M00026)
- Histidine degradation, histidine => N-formiminoglutamate => glutamate (M00045)
